# Aminoacyl-tRNA biosynthesis - Blautia liquoris
KEGG pathway bliq00970
Organism: Blautia liquoris (Prokaryotes > Bacteria > Clostridia > Blautia)
Derived from the reference map by orthology, which does not show that the pathway is active here.
Only part of this genome's gene assignments is listed here.
Class: Genetic Information Processing > Translation

[Reactions]
* L-Alanine => L-Alanyl-tRNA. ATP + L-Alanine + tRNA(Ala) <=> AMP + Diphosphate + L-Alanyl-tRNA (R03038, EC 6.1.1.7). Catalysed by alanyl-tRNA synthetase: alaS (INP51_06050).
* L-Arginine => L-Arginyl-tRNA(Arg). ATP + L-Arginine + tRNA(Arg) <=> AMP + Diphosphate + L-Arginyl-tRNA(Arg) (R03646, EC 6.1.1.19). Catalysed by arginyl-tRNA synthetase: argS (INP51_08580).
* L-Aspartate => L-Aspartyl-tRNA(Asn). ATP + L-Aspartate + tRNA(Asn) <=> AMP + Diphosphate + L-Aspartyl-tRNA(Asn) (R03647, EC 6.1.1.23). Catalysed by nondiscriminating aspartyl-tRNA synthetase: aspS (INP51_06795).
* L-Asparagine => L-Asparaginyl-tRNA(Asn). ATP + L-Asparagine + tRNA(Asn) <=> AMP + Diphosphate + L-Asparaginyl-tRNA(Asn) (R03648, EC 6.1.1.22). Catalysed by asparaginyl-tRNA synthetase: asnS (INP51_14175).
* L-Asparaginyl-tRNA(Asn) => L-Aspartyl-tRNA(Asn). L-Asparaginyl-tRNA(Asn) + L-Glutamate + Orthophosphate + ADP <=> L-Aspartyl-tRNA(Asn) + L-Glutamine + ATP + H2O (R04212, EC 6.3.5.6). Catalysed by aspartyl-tRNA(Asn)/glutamyl-tRNA(Gln) amidotransferase subunit A: gatA (INP51_06805); aspartyl-tRNA(Asn)/glutamyl-tRNA(Gln) amidotransferase subunit B: gatB (INP51_06810); aspartyl-tRNA(Asn)/glutamyl-tRNA(Gln) amidotransferase subunit C: gatC (INP51_06800).
* L-Glutamine => Glutaminyl-tRNA. ATP + L-Glutamine + tRNA(Gln) <=> AMP + Diphosphate + Glutaminyl-tRNA (R03652, EC 6.1.1.18). Catalysed by glutaminyl-tRNA synthetase: INP51_08300.
* Glutaminyl-tRNA => L-Glutamyl-tRNA(Gln). Glutaminyl-tRNA + L-Glutamate + Orthophosphate + ADP <=> L-Glutamyl-tRNA(Gln) + L-Glutamine + ATP + H2O (R03905, EC 6.3.5.7). Catalysed by aspartyl-tRNA(Asn)/glutamyl-tRNA(Gln) amidotransferase subunit A: gatA; aspartyl-tRNA(Asn)/glutamyl-tRNA(Gln) amidotransferase subunit B: gatB; aspartyl-tRNA(Asn)/glutamyl-tRNA(Gln) amidotransferase subunit C: gatC.
* Glycine => Glycyl-tRNA(Gly). ATP + Glycine + tRNA(Gly) <=> AMP + Diphosphate + Glycyl-tRNA(Gly) (R03654, EC 6.1.1.14). Catalysed by glycyl-tRNA synthetase: INP51_02390.
* L-Histidine => L-Histidyl-tRNA(His). ATP + L-Histidine + tRNA(His) <=> AMP + Diphosphate + L-Histidyl-tRNA(His) (R03655, EC 6.1.1.21). Catalysed by histidyl-tRNA synthetase: hisS (INP51_07995).
* L-Isoleucine => L-Isoleucyl-tRNA(Ile). ATP + L-Isoleucine + tRNA(Ile) <=> AMP + Diphosphate + L-Isoleucyl-tRNA(Ile) (R03656, EC 6.1.1.5). Catalysed by isoleucyl-tRNA synthetase: INP51_15670.
* L-Lysine => L-Lysyl-tRNA. ATP + L-Lysine + tRNA(Lys) <=> AMP + Diphosphate + L-Lysyl-tRNA (R03658, EC 6.1.1.6). Catalysed by lysyl-tRNA synthetase, class II: lysS (INP51_15325).
* L-Methionine => L-Methionyl-tRNA. ATP + L-Methionine + tRNA(Met) <=> AMP + Diphosphate + L-Methionyl-tRNA (R03659, EC 6.1.1.10). Catalysed by methionyl-tRNA synthetase: metG (INP51_15630).
* L-Phenylalanine => L-Phenylalanyl-tRNA(Phe). ATP + L-Phenylalanine + tRNA(Phe) <=> AMP + Diphosphate + L-Phenylalanyl-tRNA(Phe) (R03660, EC 6.1.1.20). Catalysed by phenylalanyl-tRNA synthetase alpha chain: pheS (INP51_06635).
* L-Serine => L-Seryl-tRNA(Ser). ATP + L-Serine + tRNA(Ser) <=> AMP + Diphosphate + L-Seryl-tRNA(Ser) (R03662, EC 6.1.1.11). Catalysed by seryl-tRNA synthetase: serS (INP51_15965).
* L-Threonine => L-Threonyl-tRNA(Thr). ATP + L-Threonine + tRNA(Thr) <=> AMP + Diphosphate + L-Threonyl-tRNA(Thr) (R03663, EC 6.1.1.3). Catalysed by threonyl-tRNA synthetase: thrS (INP51_14335).
* L-Tryptophan => L-Tryptophanyl-tRNA(Trp). ATP + L-Tryptophan + tRNA(Trp) <=> AMP + Diphosphate + L-Tryptophanyl-tRNA(Trp) (R03664, EC 6.1.1.2). Catalysed by tryptophanyl-tRNA synthetase: trpS (INP51_04350).
* L-Aspartate => L-Aspartyl-tRNA(Asp). tRNA(Asp) + L-Aspartate + ATP <=> L-Aspartyl-tRNA(Asp) + Diphosphate + AMP (R05577, EC 6.1.1.12, 6.1.1.23). Catalysed by aspartyl-tRNA synthetase: aspS (INP51_13780); nondiscriminating aspartyl-tRNA synthetase: aspS.
* L-Serine => L-Seryl-tRNA(Sec). ATP + L-Serine + tRNA(Sec) <=> AMP + Diphosphate + L-Seryl-tRNA(Sec) (R08218, EC 6.1.1.11). Catalysed by seryl-tRNA synthetase: serS.

[Other genes on the map]
* INP51_04785: tRNA-Arg [K14219]
* INP51_13700: tRNA-Cys [K14222]
* INP51_08860: tRNA-Trp [K14235]
